One subsystem of EMBL GEMs Psychrobacter phenylpyruvicus DSM 7000 NBRC 102152, a genome-scale metabolic model of Psychrobacter phenylpyruvicus DSM 7000 NBRC 102152: 4 reactions and 1 gene.
The model file names no subsystems; reactions are grouped by the subsystem or pathway that their identifiers have in BiGG, VMH, KEGG or MetaCyc, so a group may be only a fragment of its pathway.

- Reduced FMN + O2 + Taurine → Aminoacetaldehyde + FMN + H+ + H2O + Sulfite in the cytosol. FMNH2 dependent monooxygenase, no gene assigned.
- Aminoacetaldehyde + H2O + NAD+ → Glycine + 2 H+ + NADH in the cytosol. Aminoacetaldehyde oxidation, encoded by WP_028858829.1.
- 5 H+ + 3 NADPH + Sulfite → 3 H2O + Hydrogen sulfide + 3 NADP+ in the cytosol. Sulfite reductase (NADPH2) (EC 1.8.1.2), no gene assigned.
- 2 Reduced glutathione + Thiosulfate ⇌ Oxidized glutathione + Hydrogen sulfide + Sulfite in the cytosol. Thiosulfate Reductase (EC 2.8.1.3), no gene assigned.

Subsystem: Sulfur metabolism